Pathway: Limonene and pinene degradation - Conexibacter woesei
KEGG pathway cwo00903
Organism: Conexibacter woesei (Prokaryotes > Bacteria > Actinomycetota > Conexibacter)
Genes are placed on KEGG's reference pathway by orthology. The organism may not use every step.
Class: Metabolism > Metabolism of terpenoids and polyketides

## Reactions
(3S,6R)-6-Isopropenyl-3-methyl-2-oxo-oxepanone => (5R)-6-Hydroxy-5-isopropenyl-2-methylhexanoate. (3S,6R)-6-Isopropenyl-3-methyl-2-oxo-oxepanone + H2O <=> (5R)-6-Hydroxy-5-isopropenyl-2-methylhexanoate (R06391, EC 3.1.1.83). Catalysed by epsilon-lactone hydrolase: Cwoe_3607, Cwoe_4007.
(4R,7R)-4-Isopropenyl-7-methyl-2-oxo-oxepanone => (3R)-6-Hydroxy-3-isopropenyl-heptanoate. (4R,7R)-4-Isopropenyl-7-methyl-2-oxo-oxepanone + H2O <=> (3R)-6-Hydroxy-3-isopropenyl-heptanoate (R06390, EC 3.1.1.83). Catalysed by epsilon-lactone hydrolase: Cwoe_3607, Cwoe_4007.
Perillyl aldehyde => Perillic acid. Perillyl aldehyde + H2O + NAD+ <=> Perillic acid + NADH + H+ (R06366, EC 1.2.1.3). Catalysed by aldehyde dehydrogenase (NAD+): Cwoe_1420.
(3S,6S)-6-Isopropenyl-3-methyl-2-oxo-oxepanone => (5S)-6-Hydroxy-5-isopropenyl-2-methylhexanoate. (3S,6S)-6-Isopropenyl-3-methyl-2-oxo-oxepanone + H2O <=> (5S)-6-Hydroxy-5-isopropenyl-2-methylhexanoate (R06393, EC 3.1.1.83). Catalysed by epsilon-lactone hydrolase: Cwoe_3607, Cwoe_4007.
(4S,7R)-4-Isopropenyl-7-methyl-2-oxo-oxepanone => (3S)-6-Hydroxy-3-isopropenyl-heptanoate. (4S,7R)-4-Isopropenyl-7-methyl-2-oxo-oxepanone + H2O <=> (3S)-6-Hydroxy-3-isopropenyl-heptanoate (R06392, EC 3.1.1.83). Catalysed by epsilon-lactone hydrolase: Cwoe_3607, Cwoe_4007.
